Gluconeogenesis in Sulfurivermis fontis JG42

Genome GCF_004001245.1 (Gammaproteobacteria); 3 of 6 orthologous groups present.

- PpsA, Phosphoenolpyruvate synthase/pyruvate phosphate dikinase (COG0574; EC 2.7.9.1;EC 2.7.9.2): EP379_RS07865 (WP_127477284.1, 791 aa), EP379_RS09550 (WP_127477585.1, 923 aa)
- Fbp, Fructose-1,6-bisphosphatase (COG0158; EC 3.1.3.11): EP379_RS00025 (WP_127474497.1, 339 aa)
- SuhB, Archaeal fructose-1,6-bisphosphatase (COG0483; EC 3.1.3.11): EP379_RS04190 (WP_127476152.1, 267 aa), EP379_RS12040 (WP_127478039.1, 265 aa)
Not found in this genome: PckA (COG1866), PckG (COG1274), FbpC (COG3855)
